Glutathione metabolism in Acetobacter lovaniensis

Class: Sulfur metabolism. Proteins placed by automatic annotation (unreviewed entries).

Member: glutathione gamma-glutamate hydrolase (EC 3.4.19.13); gamma-glutamyltransferase (EC 2.3.2.2). Genes: HNR55_001941 (A0A841QFS5)
  an S-substituted glutathione + H2O = an S-substituted L-cysteinylglycine + L-glutamate [RHEA:59468]
  an N-terminal (5-L-glutamyl)-[peptide] + an alpha-amino acid = 5-L-glutamyl amino acid + an N-terminal L-alpha-aminoacyl-[peptide] [RHEA:23904]
  glutathione + H2O = L-cysteinylglycine + L-glutamate [RHEA:28807]
